TRNA-queuosine biosynthesis in Thioalkalivibrio sulfidiphilus HL-EbGr7

Class: tRNA modification. Proteins placed by automatic annotation (unreviewed entries).

Member: epoxyqueuosine reductase (EC 1.17.99.6). Genes: queG (Tgr7_0891, B8GNC1)
  epoxyqueuosine(34) in tRNA + AH2 = queuosine(34) in tRNA + A + H2O [RHEA:32159]
